Protein homeostasis > ubiquitin-proteasome system > ubiquitin-fold protein conjugation > ubiquitin conjugation (ubiquitylation) > ubiquitin-ligase E3 activities > RING-domain E3 ligase activities > RING-C2-class E3 ligase
Magnolia biondii, MapMan bin assignment (PLAZA 5.0)

Identifier: 19.2.2.1.4.3.1
Parent bin: Protein homeostasis > ubiquitin-proteasome system > ubiquitin-fold protein conjugation > ubiquitin conjugation (ubiquitylation) > ubiquitin-ligase E3 activities > RING-domain E3 ligase activities

Genes assigned to this bin (2):
- MBI14_g06364_MAGBIO
- MBI15_g23246_MAGBIO
